IMP biosynthesis via salvage pathway in Lapillicoccus jejuensis

Class: Purine metabolism. Proteins placed by automatic annotation (unreviewed entries).

Sub-pathway: IMP from hypoxanthine
Step 1 of 1: hypoxanthine phosphoribosyltransferase (EC 2.4.2.8). Genes: FB458_0841 (A0A542DXF6)
  GMP + diphosphate = guanine + 5-phospho-alpha-D-ribose 1-diphosphate [RHEA:25424]
  IMP + diphosphate = hypoxanthine + 5-phospho-alpha-D-ribose 1-diphosphate [RHEA:17973]
